tRNA modification in Euzebyella marina RN62

Genome GCF_003687485.1 (Bacteroidota); 35 of 67 orthologous groups present.

- DusA, tRNA-dihydrouridine synthase (COG0042; EC 1.3.1.91): D1013_RS00890 (WP_121847092.1, 331 aa)
- MiaA, tRNA A37 N6-isopentenylltransferase MiaA (COG0324; EC 2.5.1.75): D1013_RS11170 (WP_121848911.1, 300 aa)
- MiaB, tRNA A37 methylthiotransferase MiaB (COG0621; EC 2.8.4.3): D1013_RS06745 (WP_121848135.1, 433 aa), D1013_RS10635 (WP_121848809.1, 442 aa), D1013_RS17875 (WP_121850122.1, 481 aa)
- MiaE, tRNA isopentenyl-2-thiomethyl-A37 hydroxylase MiaE (COG4445): D1013_RS07165 (WP_121848210.1, 193 aa)
- TsaB, tRNA A37 threonylcarbamoyladenosine modification protein TsaB (COG1214): D1013_RS03995 (WP_121847658.1, 224 aa)
- TsaC, tRNA A37 threonylcarbamoyladenosine synthetase subunit TsaC/SUA5/YrdC (COG0009; EC 2.7.7.87): D1013_RS12720 (WP_121849189.1, 206 aa), D1013_RS15695 (WP_121849730.1, 190 aa)
- TsaD, tRNA A37 threonylcarbamoyltransferase TsaD (COG0533; EC 2.3.1.234): D1013_RS14285 (WP_121849480.1, 343 aa)
- TsaE, tRNA A37 threonylcarbamoyladenosine biosynthesis protein TsaE (COG0802): D1013_RS11825 (WP_121849028.1, 136 aa)
- TrmB, tRNA G46 N7-methylase TrmB (COG0220; EC 2.1.1.33): D1013_RS19405 (WP_121850404.1, 222 aa)
- TrmD, tRNA G37 N-methylase TrmD (COG0336; EC 2.1.1.228): D1013_RS10985 (WP_121848876.1, 224 aa)
- MnmA, tRNA U34 2-thiouridine synthase MnmA/TrmU, contains the PP-loop ATPase domain (COG0482; EC 2.8.1.13): D1013_RS06900 (WP_121848164.1, 396 aa)
- MnmC, tRNA U34 5-methylaminomethyl-2-thiouridine-forming methyltransferase MnmC (COG4121; EC 2.1.1.61): D1013_RS16060 (WP_121849798.1, 221 aa)
- MnmE, tRNA U34 5-carboxymethylaminomethyl modifying GTPase MnmE/TrmE (COG0486): D1013_RS13880 (WP_121849404.1, 470 aa)
- MnmG, tRNA U34 5-carboxymethylaminomethyl modifying enzyme MnmG/GidA (COG0445): D1013_RS01060 (WP_121847120.1, 622 aa)
- PcnB, tRNA nucleotidyltransferase/poly(A) polymerase (COG0617; EC 2.7.7.72): D1013_RS15700 (WP_121849731.1, 472 aa)
- QueA, S-adenosylmethionine:tRNA-ribosyltransferase-isomerase (queuine synthetase) (COG0809; EC 2.4.99.17): D1013_RS05505 (WP_121847917.1, 349 aa)
- QueD, 6-pyruvoyl-tetrahydropterin synthase (COG0720; EC 4.1.2.50): D1013_RS00360 (WP_121850535.1, 150 aa), D1013_RS06570 (WP_121848103.1, 135 aa)
- QueE, 7-carboxy-7-deazaguanine synthase NrdG/QueE (COG0602; EC:4.3.99.3): D1013_RS16905 (WP_121849948.1, 210 aa)
- QueG, Epoxyqueuosine reductase QueG (queuosine biosynthesis) (COG1600; EC 1.17.99.6): D1013_RS03870 (WP_121847634.1, 307 aa)
- SpoU, tRNA G18 (ribose-2'-O)-methylase SpoU (COG0566; EC 2.1.1.34): D1013_RS04590 (WP_121847759.1, 154 aa), D1013_RS05885 (WP_121847983.1, 240 aa), D1013_RS10815 (WP_121848842.1, 220 aa), D1013_RS14590 (WP_121849534.1, 269 aa), D1013_RS17290 (WP_121850784.1, 244 aa), D1013_RS17585 (WP_121850068.1, 180 aa)
- TadA, tRNA(Arg) A34 adenosine deaminase TadA (COG0590; EC 3.5.4.33): D1013_RS02110 (WP_121850559.1, 149 aa), D1013_RS04635 (WP_121847767.1, 158 aa)
- RluF, tRNA(Tyr)-35 pseudouridylate synthase RluF (COG1187): D1013_RS15370 (WP_121849673.1, 243 aa), D1013_RS18285 (WP_121850201.1, 279 aa)
- Tgt, Queuine/archaeosine tRNA-ribosyltransferase (COG0343; EC 2.4.2.29): D1013_RS14925 (WP_121850753.1, 376 aa)
- TilS, tRNA(Ile)-lysidine synthase TilS/MesJ or tRNA-C32 2-thiocytidine synthase TtcA (COG0037; EC 6.3.4.19;EC 2.8.1.-): D1013_RS12900 (WP_121849223.1, 438 aa), D1013_RS14065 (WP_121849440.1, 1375 aa)
- Trm4, tRNA-C34 or C48 C5-methylase Trm4/Trm9 (COG0144; EC:2.1.1.229;EC 2.1.1.-): D1013_RS10580 (WP_121850690.1, 403 aa)
- TrmA, tRNA/tmRNA/rRNA uracil-C5-methylase, TrmA/RlmC/RlmD family (COG2265; EC 2.1.1.35;EC 2.1.1.189;EC 2.1.1.190): D1013_RS14745 (WP_121849561.1, 469 aa)
- Dcm, tRNA-C38 C5-methylase DNMT2/TRDMT1 (COG0270; EC 2.1.1.204): D1013_RS00945 (WP_121847102.1, 408 aa)
- CmoB, tRNA-U34 carboxymethyltransferase CmoB (COG0500; EC 2.5.1.-): D1013_RS05235 (WP_225621567.1, 222 aa)
- CmoM, tRNA-U34 5-carboxymethoxyuridine methylase CmoM (COG2227; EC:2.1.1.-): D1013_RS01075 (WP_121847123.1, 275 aa), D1013_RS05215 (WP_121847864.1, 200 aa), D1013_RS12470 (WP_121849143.1, 240 aa), D1013_RS17010 (WP_121849969.1, 207 aa)
- TapT, tRNA-U47 aminocarboxypropyltransferase TapT (COG1187; EC:2.5.1.25): D1013_RS15370 (WP_121849673.1, 243 aa), D1013_RS18285 (WP_121850201.1, 279 aa)
- TrmN6, tRNA1(Val) A37 N6-methylase TrmN6 (COG4123; EC 2.1.1.223): D1013_RS08005 (WP_121848335.1, 1671 aa), D1013_RS18445 (WP_121850231.1, 237 aa)
- TrmR, tRNA 5-hydroxyU34 O-methylase TrmR/YrrM (COG4122; EC 2.1.1.-): D1013_RS06070 (WP_121848020.1, 213 aa), D1013_RS12830 (WP_121849210.1, 194 aa)
- Trm14, tRNA-G6 N2-methylase Trm14 (COG0116; EC 2.1.1.256): D1013_RS14760 (WP_121849564.1, 386 aa)
- TruA, tRNA-U38,U39,U40 pseudouridine synthase TruA (COG0101; EC 5.4.99.12): D1013_RS12035 (WP_121849064.1, 261 aa), D1013_RS16360 (WP_121849852.1, 247 aa)
- TruB, tRNA-U55 pseudouridine synthase TruB (COG0130; EC 5.4.99.25): D1013_RS19555 (WP_121850430.1, 237 aa)
Not found in this genome: TcdA (COG1179), Bud32 (COG3642), Pcc1 (COG2892), Trm11 (COG1041), QueC (COG0603), QueFC (COG0780), CCA1 (COG1746), Cgi121 (COG1617), Gcd14 (COG2519), Pus10 (COG1258), SEN2 (COG1676), SelU (COG2603), Tan1 (COG1818), Thg1 (COG4021), TiaS (COG1571), TmcA (COG1444), TmcAL (COG1323), Trl1 (COG5324), Trm5 (COG2520), Trm7 (COG0293), TrmFO (COG1206), TrmJ (COG0565), TrmK (COG2384), TrmL (COG0219), TrmO (COG1720), TrmY (COG1901), Trm1 (COG1867), Trm10 (COG2419), TruD (COG0585), Tyw1 (COG0731), Tyw3 (COG1590),  (COG2117)
